Organism: Rattus norvegicus (translated from human by orthology)

Regulation collected from pathway and interaction resources:
- Signalling regulators without a cited paper, each acts on [this gene product]: Cdk2 [PhosphoSite, iPTMnet]
- A0A0G2JSI8 regulates transcription of [this gene product] [HTRIdb; PMID 20610535]
- Foxp3 regulates transcription of [this gene product] [HTRIdb; PMID 20554955]
- Binding partners, no direction known: Atxn1 [HPRD, SPIKE; PMID 16713569, 17145710]

Target: Zfp609
Identifier: D4ACN4